Organism: Pan troglodytes

Ligands in cell-cell communication lists:
- PDPN: listed by ConnectomeDB2025; inferred from the human pair; PMID 34879110
- PECAM1: listed by ConnectomeDB2025; inferred from the human pair; PMID 17580308
- PRTN3: listed by ConnectomeDB2025; inferred from the human pair; PMID 30236159

Receptor: CD177